# Starch and sucrose metabolism - Methylacidimicrobium sp. AP8
KEGG pathway meap00500
Organism: Methylacidimicrobium sp. AP8 (Prokaryotes > Bacteria > Verrucomicrobiota > Methylacidimicrobium)
Genes are placed on KEGG's reference pathway by orthology. The organism may not use every step.
Class: Metabolism > Carbohydrate metabolism

Trehalose biosynthesis, D-glucose-1P => trehalose (module M00565, complete in this genome):
1. D-Glucose 1-phosphate => ADP-glucose. ATP + D-Glucose 1-phosphate <=> Diphosphate + ADP-glucose (R00948, EC 2.7.7.27). Catalysed by glucose-1-phosphate adenylyltransferase: glgC (MTHMO_0142).
2. ADP-glucose => Amylose. ADP-glucose + Amylose <=> ADP + Amylose (R02421, EC 2.4.1.21). Catalysed by starch synthase: glgA (MTHMO_2120), glgA (MTHMO_0055).
3. Amylose <=> Starch (R02110, EC 2.4.1.18). Catalysed by 1,4-alpha-glucan branching enzyme: glgB (MTHMO_1695); 1,4-alpha-glucan branching enzyme: MTHMO_0965.
4. Starch => Maltodextrin. Starch + n H2O <=> (n+1) Maltodextrin (R11261, EC 3.2.1.68). Catalysed by isoamylase: glgX (MTHMO_1720).
5. Maltodextrin <=> 1-alpha-D-[(1->4)-alpha-D-Glucosyl](n-1)-alpha-D-glucopyranoside (R01824, EC 5.4.99.15). Catalysed by (1->4)-alpha-D-glucan 1-alpha-D-glucosylmutase: treY (MTHMO_1722).
6. 1-alpha-D-[(1->4)-alpha-D-Glucosyl](n-1)-alpha-D-glucopyranoside => alpha,alpha-Trehalose. 1-alpha-D-[(1->4)-alpha-D-Glucosyl](n-1)-alpha-D-glucopyranoside + H2O <=> alpha,alpha-Trehalose + Maltodextrin (R11256, EC 3.2.1.141). Catalysed by maltooligosyltrehalose trehalohydrolase: treZ (MTHMO_1721).

Glycogen degradation, glycogen => glucose-6P (module M00855, partly present):
1. Starch => D-Glucose 1-phosphate. Starch + Orthophosphate <=> Amylose + D-Glucose 1-phosphate (R02111, EC 2.4.1.1). Catalysed by glycogen phosphorylase: malP (MTHMO_1555), glgP (MTHMO_0481); 4-alpha-glucanotransferase: MTHMO_0741; 4-alpha-glucanotransferase: MTHMO_2032.
2. D-Glucose 1-phosphate <=> D-Glucose 6-phosphate (R08639, EC 5.4.2.2). Catalysed by phosphoglucomutase: pgm (MTHMO_1500), manB (MTHMO_0282).

Further reactions:
D-Glucose 6-phosphate <=> D-Fructose 6-phosphate (R00771, EC 5.3.1.9). Catalysed by glucose-6-phosphate isomerase: pgi (MTHMO_1723).
alpha-Maltose 1-phosphate => Amylose. alpha-Maltose 1-phosphate + Amylose(n) <=> Orthophosphate + Amylose(n+2) (R09994, EC 2.4.99.16). Catalysed by starch synthase (maltosyl-transferring): glgE (MTHMO_1693).
Cellobiose => D-Glucose. Cellobiose + H2O <=> 2 D-Glucose (R00306, EC 3.2.1.21). Catalysed by beta-glucosidase: bglX (MTHMO_0027); beta-glucosidase: bglB (MTHMO_1081).
Cellodextrin => Cellobiose + D-Glucose. Cellodextrin + (n-2) H2O <=> (n-2) D-Glucose + Cellobiose (R02887, EC 3.2.1.21). Catalysed by beta-glucosidase: bglX; beta-glucosidase: bglB.
Starch <=> Dextrin + Maltose (R02112, EC 3.2.1.1). Catalysed by maltose alpha-D-glucosyltransferase / alpha-amylase: MTHMO_1719.
Maltose <=> alpha,alpha-Trehalose (R01557, EC 5.4.99.16). Catalysed by maltose alpha-D-glucosyltransferase / alpha-amylase: MTHMO_1719.
Maltose => D-Glucose + Amylose. Amylose + n D-Glucose <=> n Maltose (R05196, EC 2.4.1.25). Catalysed by 4-alpha-glucanotransferase: MTHMO_0741; 4-alpha-glucanotransferase: MTHMO_2032.
Maltose => alpha-Maltose 1-phosphate. ATP + Maltose <=> ADP + alpha-Maltose 1-phosphate (R09945, EC 2.7.1.175). Catalysed by maltokinase: MTHMO_1694.
Maltodextrin => Maltose. Maltodextrin + H2O <=> Maltose (R11262, EC 3.2.1.1). Catalysed by maltose alpha-D-glucosyltransferase / alpha-amylase: MTHMO_1719.
D-Fructose => D-Fructose 6-phosphate. ATP + D-Fructose <=> ADP + D-Fructose 6-phosphate (R00760, EC 2.7.1.4). Catalysed by fructokinase: MTHMO_1724, MTHMO_1725.
beta-D-Glucoside => D-Glucose. beta-D-Glucoside + H2O <=> D-Glucose + ROH (R03527, EC 3.2.1.21). Catalysed by beta-glucosidase: bglX; beta-glucosidase: bglB.

Modules complete in this genome:
Trehalose biosynthesis, D-glucose-1P => trehalose (M00565)
Glycogen biosynthesis, glucose-1P => glycogen/starch (M00854)
